A KEGG organism pathway
Organism: Latilactobacillus sakei subsp. sakei (Prokaryotes > Bacteria > Bacilli > Latilactobacillus)
Genes are placed on KEGG's reference pathway by orthology. The organism may not use every step.

Genes:
  ddl (LCA_0049): D-alanine--D-alanine ligase (D-alanylalanine synthetase) [K01921; EC 6.3.2.4]
  alr (LCA_1613): Alanine racemase [K01775; EC 5.1.1.1]
  murF (LCA_1616): UDP-N-acetylmuramoyl-tripeptide--D-alanyl-D-alanine ligase [K01929; EC 6.3.2.10]
  mraY (LCA_0746): Phospho-N-acetylmuramoyl-pentapeptide-transferase [K01000; EC 2.7.8.13]
  murG (LCA_0748): UDP-N-acetylglucosamine--N-acetylmuramyl-(pentapeptide) pyrophosphoryl-undecaprenol N-acetylglucosamine transferase [K02563; EC 2.4.1.227]

This pathway is Vancomycin resistance - Latilactobacillus sakei subsp. sakei.
KEGG pathway lsa01502
Class: Human Diseases > Drug resistance: antimicrobial
